Glycerophospholipid metabolism - Haemophilus ducreyi
KEGG pathway hdu00564
Organism: Haemophilus ducreyi (Prokaryotes > Bacteria > other Gammaproteobacteria > Haemophilus)
Projected from a reference pathway through KEGG orthologs, so not all of it need apply to this organism.
Class: Metabolism > Lipid metabolism

[Phosphatidylethanolamine (PE) biosynthesis, PA => PS => PE (module M00093, complete in this genome)]
1. Phosphatidate => CDP-diacylglycerol. CTP + Phosphatidate <=> Diphosphate + CDP-diacylglycerol (R01799, EC 2.7.7.41). Catalysed by phosphatidate cytidylyltransferase: cdsA (HD_1193).
2. CDP-diacylglycerol => Phosphatidylserine. CDP-diacylglycerol + L-Serine <=> CMP + Phosphatidylserine (R01800, EC 2.7.8.8). Catalysed by CDP-diacylglycerol---serine O-phosphatidyltransferase: pssA (HD_0271).
3. Phosphatidylserine => Phosphatidylethanolamine. Phosphatidylserine <=> Phosphatidylethanolamine + CO2 (R02055, EC 4.1.1.65). Catalysed by phosphatidylserine decarboxylase: psd (HD_0649).

[Further reactions]
1,2-Diacyl-sn-glycerol => Phosphatidate. ATP + 1,2-Diacyl-sn-glycerol <=> ADP + Phosphatidate (R02240, EC 2.7.1.107). Catalysed by diacylglycerol kinase (ATP): dgkA (HD_1253).
sn-Glycerol 3-phosphate <=> Glycerone phosphate. sn-Glycerol 3-phosphate + NAD+ <=> Glycerone phosphate + NADH + H+ (R00842, EC 1.1.1.94). Catalysed by glycerol-3-phosphate dehydrogenase (NAD(P)+): gpsA (HD_0660).
1-Acyl-sn-glycerol 3-phosphate => Phosphatidate. Phosphatidate + CoA <=> 1-Acyl-sn-glycerol 3-phosphate + Acyl-CoA (R02241, EC 2.3.1.51). Catalysed by 1-acyl-sn-glycerol-3-phosphate acyltransferase: plsC (HD_0049).
sn-Glycerol 3-phosphate <=> Glycerone phosphate. sn-Glycerol 3-phosphate + NADP+ <=> Glycerone phosphate + NADPH + H+ (R00844, EC 1.1.1.94). Catalysed by glycerol-3-phosphate dehydrogenase (NAD(P)+): gpsA.
sn-Glycerol 3-phosphate <=> Glycerone phosphate. sn-Glycerol 3-phosphate + FAD <=> Glycerone phosphate + FADH2 (R00848, EC 1.1.5.3). Catalysed by glycerol-3-phosphate dehydrogenase: glpA (HD_1157); glycerol-3-phosphate dehydrogenase subunit B: glpB (HD_1158); glycerol-3-phosphate dehydrogenase subunit C: glpC (HD_1160).
sn-Glycerol 3-phosphate => 1-Acyl-sn-glycerol 3-phosphate. sn-Glycerol 3-phosphate + Acyl-CoA <=> 1-Acyl-sn-glycerol 3-phosphate + CoA (R00851, EC 2.3.1.15). Catalysed by glycerol-3-phosphate O-acyltransferase: plsB (HD_0546).
sn-Glycerol 3-phosphate => 1-Acyl-sn-glycerol 3-phosphate. Acyl phosphate + sn-Glycerol 3-phosphate <=> 1-Acyl-sn-glycerol 3-phosphate + Orthophosphate (R12241, EC 2.3.1.275). Catalysed by acyl phosphate:glycerol-3-phosphate acyltransferase: HD_0977.
CDP-diacylglycerol => Phosphatidylglycerophosphate. CDP-diacylglycerol + sn-Glycerol 3-phosphate <=> CMP + Phosphatidylglycerophosphate (R01801, EC 2.7.8.5). Catalysed by CDP-diacylglycerol---glycerol-3-phosphate 3-phosphatidyltransferase: pgsA (HD_1813).
Phosphatidylglycerophosphate => Phosphatidylglycerol. Phosphatidylglycerophosphate + H2O <=> Phosphatidylglycerol + Orthophosphate (R02029, EC 3.1.3.27). Catalysed by phosphatidylglycerophosphatase A: pgpA (HD_0437); phosphatidylglycerophosphatase B: pgpB (HD_1199).

[Modules complete in this genome]
Phosphatidylethanolamine (PE) biosynthesis, PA => PS => PE (M00093)
